# Biosynthesis of type II polyketide products - Streptomyces cavourensis
KEGG pathway scav01057
Organism: Streptomyces cavourensis (Prokaryotes > Bacteria > Actinomycetota > Streptomyces)
Projected from a reference pathway through KEGG orthologs, so not all of it need apply to this organism.
Class: Metabolism > Metabolism of terpenoids and polyketides

## Reactions
* Tetracycline => Chlortetracycline. Tetracycline + FADH2 + Cl- + Oxygen + H+ <=> Chlortetracycline + FAD + 2 H2O (R11478, EC 1.14.19.49). Catalysed by tetracycline 7-halogenase / FADH2 O2-dependent halogenase: CVT27_18180.
* Tetrangomycin <=> Rabelomycin (R06656). Catalysed by bifunctional oxygenase/reductase: CVT27_18235.
* Rabelomycin <=> 11-Deoxylandomycinone (R09346). Catalysed by bifunctional oxygenase/reductase: CVT27_18235.
* 7,9,12-Decaketide intermediate 3 <=> UWM6 (R09340). Catalysed by cyclase: CVT27_18205.
* UWM6 <=> Rabelomycin (R09341). Catalysed by bifunctional hydroxylase/dehydrase: CVT27_18200.
* 2,3-Dehydro-UWM6 <=> Dehydrorabelomycin (R09343). Catalysed by bifunctional hydroxylase/dehydrase: CVT27_18200.
